Organism: Erythranthe guttata

Inferred computationally, by protein orthology, from the curated rice pathway; names of forms and residue numbers follow that pathway's proteins.

Steps in order:

Reaction 1: 5-oxoprolinase (ATP-hydrolysing)
Inputs: OPRO + H2O + ATP
Outputs: L-Glu + Pi + ADP
Takes place in: cytosol
Enzyme or catalyst: Migut.N00430.1, 5-oxoprolinase (ATP-hydrolyzing) activity (EC 3.5.2.9)
Where:
  OPRO = 5-oxo-L-prolinate
  L-Glu = L-glutamate(1-)
Next: step 2

Reaction 2: Glutamate--cysteine ligase
Inputs: L-Cys + L-Glu + ATP
Outputs: gGluCys + Pi + ADP
Takes place in: cytosol
Enzyme or catalyst: Migut.B01193.1, glutamate-cysteine ligase activity (EC 6.3.2.2)
Where:
  L-Cys = L-cysteine zwitterion
  gGluCys = L-gamma-glutamyl-L-cysteinate(1-)
Next: step 3

Reaction 3: glutathione synthetase
Inputs: gGluCys + ATP + Gly
Outputs: GSH + Pi + ADP
Takes place in: cytosol
Enzyme or catalyst: Migut.F01584.1, glutathione synthase activity (EC 6.3.2.3)
Where:
  Gly = glycine zwitterion
  GSH = glutathionate(1-)

Participating genes (3): Migut.B01193.1, Migut.F01584.1, Migut.N00430.1

Name of the pathway: Gamma-glutamyl cycle
Plant Reactome R-MGU-1119342

Parent pathway: Cofactor biosyntheses